Organism: Anaerocolumna cellulosilytica. Proteins placed by automatic annotation (unreviewed entries).

Sub-pathway: 5-aminolevulinate from L-glutamyl-tRNA(Glu)
Step 1 of 2: glutamyl-tRNA reductase (EC 1.2.1.70). Genes: hemA (acsn021_29370, A0A6S6R8S0)
  (S)-4-amino-5-oxopentanoate + tRNA(Glu) + NADP(+) = L-glutamyl-tRNA(Glu) + NADPH + H(+) [RHEA:12344]
Step 2 of 2: glutamate-1-semialdehyde 2,1-aminomutase (EC 5.4.3.8). Genes: hemL2 (acsn021_29320, A0A6S6QVU7)
  (S)-4-amino-5-oxopentanoate = 5-aminolevulinate [RHEA:14265]

Sub-pathway: coproporphyrinogen-III from 5-aminolevulinate
Step 1 of 4: porphobilinogen synthase (EC 4.2.1.24). Genes: acsn021_29330 (A0A6S6QXI8)
  2 5-aminolevulinate = porphobilinogen + 2 H2O + H(+) [RHEA:24064]

Pathway: protoporphyrin-IX biosynthesis (porphyrin-containing compound metabolism) in Anaerocolumna cellulosilytica.
